One subsystem of EMBL GEMs Flavobacterium sinopsychrotolerans CGMCC 1 8704, a genome-scale metabolic model of Flavobacterium sinopsychrotolerans CGMCC 1 8704: 41 reactions and 29 genes.
The model file names no subsystems; reactions are grouped by the subsystem or pathway that their identifiers have in BiGG, VMH, KEGG or MetaCyc, so a group may be only a fragment of its pathway.

1. Adenosine transport in via proton symport
   Adenosine [extracellular space] + H+ [extracellular space] → Adenosine [cytosol] + H+ [cytosol]
   Genes: WP_091170052.1

2. Calcium efflux  via ABC system, EC 3.6.3, 3.6.3.8
   ATP [cytosol] + Calcium [cytosol] + H2O [cytosol] → ADP [cytosol] + H+ [cytosol] + Phosphate [cytosol] + Calcium [extracellular space]
   Genes: WP_091166688.1

3. Calcium transport inout via proton antiporter
   Calcium [cytosol] + H+ [extracellular space] ⇌ H+ [cytosol] + Calcium [extracellular space]
   Genes: WP_091172210.1

4. Cadmium transport out via ABC system, EC 3.6.3.46
   ATP [cytosol] + Cadmium [cytosol] + H2O [cytosol] → ADP [cytosol] + H+ [cytosol] + Phosphate [cytosol] + Cadmium [extracellular space]
   Genes: WP_091168484.1

5. Citrate transport in via Ni complex
   Citrate [extracellular space] + H+ [extracellular space] + Nickel [extracellular space] → Citrate [cytosol] + H+ [cytosol] + Nickel [cytosol]

6. Cobalt (Co+2) transport via diffusion (extracellular to cytoplasm)
   Co2+ [cytosol] ⇌ Co2+ [extracellular space]
   Genes: WP_091170969.1

7. Copper export via ATPase, EC 3.6.3.4
   ATP [cytosol] + Cu2+ [cytosol] + H2O [cytosol] → ADP [cytosol] + H+ [cytosol] + Phosphate [cytosol] + Cu2+ [extracellular space]
   Genes: WP_091165600.1

8. Cytidine transport in via proton symport
   Cytidine [extracellular space] + H+ [extracellular space] → Cytidine [cytosol] + H+ [cytosol]
   Genes: WP_091170052.1

9. D-alanine transport via proton symport
   D-Alanine [extracellular space] + H+ [extracellular space] ⇌ D-Alanine [cytosol] + H+ [cytosol]
   Genes: WP_091171547.1

10. Dihydroxyacetone transport via facilitated diffusion
   Dihydroxyacetone [extracellular space] ⇌ Dihydroxyacetone [cytosol]

11. Iron (II) transport via ABC system
   ATP [cytosol] + H2O [cytosol] + Fe2+ [extracellular space] → ADP [cytosol] + Fe2+ [cytosol] + H+ [cytosol] + Phosphate [cytosol]
   Genes: WP_091165051.1 or WP_091172301.1

12. Fumarate reversible transport via symport
   Fumarate [extracellular space] + H+ [extracellular space] ⇌ Fumarate [cytosol] + H+ [cytosol]
   Genes: WP_091168507.1

13. D galactose transport in via proton symport
   D-Galactose [extracellular space] + H+ [extracellular space] → D-Galactose [cytosol] + H+ [cytosol]
   Genes: WP_091168539.1

14. Galactitol transport via PEP:Pyr PTS
   Phosphoenolpyruvate [cytosol] + Galactitol [extracellular space] → Galactitol 1-phosphate [cytosol] + Pyruvate [cytosol]

15. D-galacturonate transport via proton symport, reversible
   D-Galacturonate [extracellular space] + H+ [extracellular space] ⇌ D-Galacturonate [cytosol] + H+ [cytosol]
   Genes: WP_091165128.1 or WP_091168764.1

16. D-glucuronate transport via proton symport, reversible
   D-Glucuronate [extracellular space] + H+ [extracellular space] ⇌ D-Glucuronate [cytosol] + H+ [cytosol]
   Genes: WP_091165128.1 or WP_091168764.1

17. L glutamate transport via proton symport  reversible
   L-Glutamate [extracellular space] + H+ [extracellular space] ⇌ L-Glutamate [cytosol] + H+ [cytosol]
   Genes: WP_091168507.1

18. Hexadecanoate transport via proton symport
   H+ [periplasm] + Hexadecanoate (n-C16:0) [periplasm] → H+ [cytosol] + Hexadecanoate (n-C16:0) [cytosol]
   Genes: WP_091164624.1

19. Inosine transport in via proton symport
   H+ [extracellular space] + Inosine [extracellular space] → H+ [cytosol] + Inosine [cytosol]
   Genes: WP_091170052.1

20. Potassium ABC transporter, EC 3.6.3.12
   ATP [cytosol] + H2O [cytosol] + Potassium [extracellular space] → ADP [cytosol] + H+ [cytosol] + Potassium [cytosol] + Phosphate [cytosol]
   Genes: WP_091168823.1 and WP_091168825.1 and WP_091168829.1

21. Potassium transport via uniport (facilitated diffusion)
   Potassium [extracellular space] → Potassium [cytosol]
   Genes: WP_091170454.1

22. L malate reversible transport via proton symport
   H+ [extracellular space] + L-Malate [extracellular space] ⇌ H+ [cytosol] + L-Malate [cytosol]
   Genes: WP_091168507.1

23. MALTHPabc
   ATP [cytosol] + H2O [cytosol] + Maltoheptaose [extracellular space] → ADP [cytosol] + H+ [cytosol] + Maltoheptaose [cytosol] + Phosphate [cytosol]

24. Magnesium transport via ABC system, EC 3.6.3.2
   ATP [cytosol] + H2O [cytosol] + Magnesium [extracellular space] → ADP [cytosol] + H+ [cytosol] + Magnesium [cytosol] + Phosphate [cytosol]
   Genes: WP_091171723.1

25. Magnesium transport in/out via permease (no H+)
   Magnesium [extracellular space] → Magnesium [cytosol]
   Genes: WP_091170969.1 or WP_091172347.1

26. Sodium proton antiporter (H:NA is 2)
   Sodium [cytosol] + 2 H+ [extracellular space] → 2 H+ [cytosol] + Sodium [extracellular space]
   Genes: WP_091172351.1

27. O-antigen unit (O5) translocase
   H+ [periplasm] + Undecaprenyl diphosphate galactose-rhamnose-mannose-abequose-acetyl [cytosol] → H+ [cytosol] + Undecaprenyl diphosphate galactose-rhamnose-mannose-abequose-acetyl [periplasm]

28. O-antigen unit (O5) translocase
   Undecaprenyl diphosphate galactose-rhamnose-mannose-abequose-acetyl [periplasm] → Undecaprenyl diphosphate galactose-rhamnose-mannose-abequose-acetyl [extracellular space]

29. Pdima translocase
   Phthiocerol dimycocerosate A (Mtb) [cytosol] → Phthiocerol dimycocerosate A (Mtb) [extracellular space]

30. Phosphate transport via ABC system, EC 3.6.3.27
   ATP [cytosol] + H2O [cytosol] + Phosphate [extracellular space] → ADP [cytosol] + H+ [cytosol] + 2 Phosphate [cytosol]
   Genes: WP_091166091.1 or (WP_091166091.1 and WP_091166094.1 and WP_091166096.1 and WP_091166533.1)

31. Phosphate transport in/out via three Na+ symporter
   3 Sodium [extracellular space] + Phosphate [extracellular space] → 3 Sodium [cytosol] + Phosphate [cytosol]
   Genes: WP_091171021.1

32. Inorganic diphosphatase (sodium translocation)
   H2O [cytosol] + Sodium [cytosol] + Diphosphate [cytosol] → H+ [cytosol] + 2 Phosphate [cytosol] + Sodium [extracellular space]
   Genes: WP_091173195.1

33. Raffinose transport in via proton symport
   H+ [extracellular space] + Raffinose [extracellular space] → H+ [cytosol] + Raffinose [cytosol]

34. SKMt2
   H+ [extracellular space] + Shikimate [extracellular space] ⇌ H+ [cytosol] + Shikimate [cytosol]
   Genes: WP_091166758.1

35. Sulfate transport in via proton symport
   H+ [extracellular space] + Sulfate [extracellular space] → H+ [cytosol] + Sulfate [cytosol]
   Genes: WP_091168102.1

36. Spermidine transport via ABC system, EC 3.6.3.31
   ATP [cytosol] + H2O [cytosol] + Spermidine [extracellular space] → ADP [cytosol] + H+ [cytosol] + Phosphate [cytosol] + Spermidine [cytosol]

37. Sulfur diffusion
   Sulfur [extracellular space] ⇌ Sulfur [cytosol]
   Genes: none (spontaneous)

38. Sucrose transport via PEP:Pyr PTS
   Phosphoenolpyruvate [cytosol] + Sucrose [extracellular space] → Pyruvate [cytosol] + Sucrose 6-phosphate [cytosol]

39. Thymidine transport in via proton symport
   H+ [extracellular space] + Thymidine [extracellular space] → H+ [cytosol] + Thymidine [cytosol]
   Genes: WP_091170052.1

40. Trehalose transport via PEP:Pyr PTS, EC 2.7.1.69
   Phosphoenolpyruvate [cytosol] + Trehalose [extracellular space] → Pyruvate [cytosol] + Alpha,alpha'-Trehalose 6-phosphate [cytosol]

41. Urate permease
   H+ [extracellular space] + Urate [extracellular space] ⇌ H+ [cytosol] + Urate [cytosol]

Genes: WP_091170052.1, WP_091166688.1, WP_091172210.1, WP_091168484.1, WP_091170969.1, WP_091165600.1, WP_091171547.1, WP_091165051.1, WP_091172301.1, WP_091168507.1, WP_091168539.1, WP_091165128.1, WP_091168764.1, WP_091164624.1, WP_091168823.1, WP_091168825.1, WP_091168829.1, WP_091170454.1, WP_091171723.1, WP_091172347.1, WP_091172351.1, WP_091166091.1, WP_091166094.1, WP_091166096.1, WP_091166533.1, WP_091171021.1, WP_091173195.1, WP_091166758.1, WP_091168102.1

Subsystem: Transport